Adenosylcobalamin biosynthesis in Candidatus Thiomargarita nelsonii

Class: Cofactor biosynthesis. Proteins placed by automatic annotation (unreviewed entries).

Sub-pathway: cob(II)yrinate a,c-diamide from sirohydrochlorin (anaerobic route)
Step 6 of 10: cobalt-precorrin-5B (C(1))-methyltransferase (EC 2.1.1.195). Genes: cbiD (PN36_13700, A0A0A6S4R7)
  Co-precorrin-5B + S-adenosyl-L-methionine = Co-precorrin-6A + S-adenosyl-L-homocysteine [RHEA:26285]
Step 10 of 10: cobyrinate a,c-diamide synthase (glutamine-hydrolyzing) (EC 6.3.5.11). Genes: cbiA (PN36_26965, A0A0A6PA90)
  cob(II)yrinate + 2 L-glutamine + 2 ATP + 2 H2O = cob(II)yrinate a,c diamide + 2 L-glutamate + 2 ADP + 2 phosphate + 2 H(+) [RHEA:26289]

Sub-pathway: adenosylcobalamin from cob(II)yrinate a,c-diamide
Step 2 of 7: corrinoid adenosyltransferase (EC 2.5.1.17). Genes: PN36_14365 (A0A0A6S4K5)
  2 cob(II)alamin + reduced [electron-transfer flavoprotein] + 2 ATP = 2 adenosylcob(III)alamin + 2 triphosphate + oxidized [electron-transfer flavoprotein] + 3 H(+) [RHEA:28671]
  2 cob(II)yrinate a,c diamide + reduced [electron-transfer flavoprotein] + 2 ATP = 2 adenosylcob(III)yrinate a,c-diamide + 2 triphosphate + oxidized [electron-transfer flavoprotein] + 3 H(+) [RHEA:11528]
Step 5 of 7: adenosylcobinamide-phosphate guanylyltransferase (EC 2.7.7.62); adenosylcobinamide kinase (EC 2.7.1.156). Genes: PN36_14335 (A0A0A6PKA3)
  adenosylcob(III)inamide phosphate + GTP + H(+) = adenosylcob(III)inamide-GDP + diphosphate [RHEA:22712]
  adenosylcob(III)inamide + ATP = adenosylcob(III)inamide phosphate + ADP + H(+) [RHEA:15769]
  adenosylcob(III)inamide + GTP = adenosylcob(III)inamide phosphate + GDP + H(+) [RHEA:15765]
Step 7 of 7: adenosylcobinamide-GDP ribazoletransferase (EC 2.7.8.26). Genes: cobS (PN36_14300, A0A4E0RID0)
  alpha-ribazole 5'-phosphate + adenosylcob(III)inamide-GDP = adenosylcob(III)alamin 5'-phosphate + GMP + H(+) [RHEA:23560]
  alpha-ribazole + adenosylcob(III)inamide-GDP = adenosylcob(III)alamin + GMP + H(+) [RHEA:16049]

Sub-pathway: precorrin-2 from uroporphyrinogen III
Step 1 of 1: uroporphyrinogen-III C-methyltransferase (EC 2.1.1.107); precorrin-2 dehydrogenase (EC 1.3.1.76); sirohydrochlorin ferrochelatase (EC 4.99.1.4). Genes: cysG (PN36_26075, A0A0A6PMR1)
  uroporphyrinogen III + 2 S-adenosyl-L-methionine = precorrin-2 + 2 S-adenosyl-L-homocysteine + H(+) [RHEA:32459]
  precorrin-2 + NAD(+) = sirohydrochlorin + NADH + 2 H(+) [RHEA:15613]
  siroheme + 2 H(+) = sirohydrochlorin + Fe(2+) [RHEA:24360]

Not placed at a step:
Member: threonine-phosphate decarboxylase (EC 4.1.1.81). Genes: PN36_14405 (A0A0A6PI05)
  O-phospho-L-threonine + H(+) = (R)-1-aminopropan-2-yl phosphate + CO2 [RHEA:11492]
Other members. Genes: PN36_13720 (A0A0A6P556), cobQ (PN36_18980, A0A0A6P5M5), cobD (PN36_14380, A0A0A6P8E6), PN36_13695 (A0A0A6P9V8), PN36_13685 (A0A0A6RTD4), PN36_13675 (A0A4E0QP90)
